# Cellular respiration > oxidative phosphorylation > ATP synthase complex > assembly > chaperone (ATP10)

Organism: Triticum dicoccoides
Source: MapMan bin assignment (PLAZA 5.0)

Genes assigned to this bin (2):
- LOC119365561 (ATPase complex subunit)
- TRIDC1BG020490

Identifier: 2.4.6.3.1
Parent bin: Cellular respiration > oxidative phosphorylation > ATP synthase complex > assembly
